MapMan bin: Clade-specific metabolism > Brassicaceae > glucosinolate biosynthesis > methylthioalkylmalate isomerase heterodimer > small subunit
Species: Zea mays
Database: MapMan bin assignment (PLAZA 5.0)
Identifier: 30.1.1.3.2
Parent bin: Clade-specific metabolism > Brassicaceae > glucosinolate biosynthesis > methylthioalkylmalate isomerase heterodimer

Genes assigned to this bin (1):
- LOC100286245 (3-isopropylmalate dehydratase small subunit 2)
